Glycine biosynthesis in candidate division MSBL1 archaeon SCGC-AAA259B11

Class: Amino-acid biosynthesis. Proteins placed by automatic annotation (unreviewed entries).

Other members. Genes: glyA (AKJ61_01410, A0A133U7F3)
